# Acarbose and validamycin biosynthesis - Shewanella dokdonensis
KEGG pathway sdk00525
Organism: Shewanella dokdonensis (Prokaryotes > Bacteria > other Gammaproteobacteria > Shewanella)
Projected from a reference pathway through KEGG orthologs, so not all of it need apply to this organism.
Class: Metabolism > Biosynthesis of other secondary metabolites

## Reactions
- D-Glucose 1-phosphate => dTDP-glucose. dTTP + D-Glucose 1-phosphate <=> Diphosphate + dTDP-glucose (R02328, EC 2.7.7.24). Catalysed by glucose-1-phosphate thymidylyltransferase: rfbA (KHX94_02690).
- dTDP-glucose => dTDP-4-oxo-6-deoxy-D-glucose. dTDP-glucose <=> dTDP-4-oxo-6-deoxy-D-glucose + H2O (R06513, EC 4.2.1.46). Catalysed by dTDP-glucose 4,6-dehydratase: rfbB (KHX94_02680).

## Compounds on the reference map, across all species
D-Glucose 1-phosphate; dTDP-glucose; dTDP-4-amino-4,6-dideoxy-D-glucose; Acarbose; dTDP-4-oxo-6-deoxy-D-glucose; Validamycin A; 2-epi-5-epi-Valiolone; 2-epi-5-epi-Valiolone 7-phosphate; 5-epi-Valiolone 7-phosphate; 5-epi-Valiolone; 2-Keto-5-epi-valiolone; Valienone; Valienone 7-phosphate; Salbostatin; Cetoniacytone A; Validoxylamine A; alpha-D-Sedoheptulopyranose 7-phosphate; Acarbose 7IV-phosphate; 5-epi-Valiolol 7-phosphate; 1-epi-Valienol 7-phosphate; 1,7-Diphospho-1-epi-valienol; NDP-1-epi-valienol 7-phosphate; dTDP-acarviose-7-phosphate; 1-epi-Valienol 1-phosphate; NDP-1-epi-valienol; Salbostatin 6'-phosphate; Validamine 7-phosphate; Validone 7-phosphate; Validoxylamine A 7'-phosphate; 2-Amino-5-epi-valiolone; 2-Aminovalienone; Cetoniacytone B; Validamycin B; Valienol 1-phosphate; GDP-valienol; Valienol 7-phosphate

## Related pathways
- Pentose phosphate pathway; Amino sugar and nucleotide sugar metabolism
